AGORA2 Acinetobacter guillouiae MSP4 18: Cell wall biosynthesis
Organism: Acinetobacter guillouiae MSP4 18
32 reactions and 21 genes.

1. Ethanolamine ammonia-lyase (ETHAAL), EC 4.3.1.7
   Ethanolamine → Acetaldehyde + Ammonium  (cytosol)
   Genes: L291_RS16035 or L291_RS16030
   Rhea 15316; KEGG R00749; MetaNetX MNXR97968

2. glucosamine-1-phosphate N-acetyltransferase (G1PACT), EC 2.3.1.157
   Acetyl-CoA + D-Glucosamine 1-phosphate → N-Acetyl-D-glucosamine 1-phosphate + CoA + H+  (cytosol)
   Genes: L291_RS02485 and L291_RS02485
   MetaNetX MNXR2417

3. glutamine synthetase (uaaAgld) (GLNSP1), EC 6.3.1.2
   ATP + Ammonium + Undecaprenyl-diphospho-N-acetylmuramoyl-(N-acetylglucosamine)-L-alanyl-D-glutamyl-L-lysyl-D-alanyl-D-alanine → ADP + H+ + phosphate + Undecaprenyl-diphospho-N-acetylmuramoyl-(N-acetylglucosamine)-L-alanyl-D-glutaminyl-L-lysyl-D-alanyl-D-alanine  (cytosol)
   Genes: L291_RS15885
   MetaNetX MNXR83019

4. Hexadecanoyl(palmitoyl)-glycerol-3-phosphate O-acyltransferase (HDG3PACT)
   Glycerol 3-phosphate + fa6coa,Iso-C16:0 CoA Isohexadecanoyl-CoA ⇌ 1-hexadecanoyl-sn-glycerol 3-phosphate + CoA  (cytosol)
   Genes: L291_RS22280 or L291_RS11270
   MetaNetX MNXR80496

5. phosphoglucosamine mutase (PGAMT), EC 5.4.2.10
   D-Glucosamine 1-phosphate ⇌ D-Glucosamine 6-phosphate  (cytosol)
   Genes: L291_RS02895
   MetaNetX MNXR4183

6. Polyglycerol-phosphate alpha-glucosyltransferase (PGPGT)
   Prenol-45n teichoic acid + 45 UDPglucose ⇌ 45 H+ + Prenol-45n teichoic acid-glucose substituted + 45 UDP  (cytosol)
   Genes: L291_RS17960 or L291_RS17970
   MetaNetX MNXR80491

7. Stearoyl-glycerol-3-phosphate O-acyltransferase (SGAT)
   Glycerol 3-phosphate + Stearoyl-CoA (n-C18:0CoA) → 1-octadecanoyl-sn-glycerol 3-phosphate + CoA  (cytosol)
   Genes: L291_RS11270 or L291_RS22280
   MetaNetX MNXR92341

8. Tetradecanoyl-CoA(myristoyl)-glycerol-3-phosphate O-acyltransferase (TDG3PACT)
   Glycerol 3-phosphate + Tetradecanoyl-CoA (n-C14:0CoA) ⇌ 1-tetradecanoyl-sn-glycerol 3-phosphate + CoA  (cytosol)
   Genes: L291_RS11270 or L291_RS22280
   MetaNetX MNXR28660

9. DTDP-4-Dehydrorhamnose 3, 5-Epimerase (TDPDRE), EC 5.1.3.13
   dTDP-4-dehydro-6-deoxy-alpha-D-glucose(2-) → dTDP-4-dehydro-6-deoxy-L-mannose(2-)  (cytosol)
   MetaNetX MNXR74752

10. Myristoyl-lipoteichoic acid synthesis n=24 linked glucose substituted (TECA2S140)
   Myristoyllipoteichoic acid (n=24), linked, unsubstituted + 24 UDPglucose ⇌ 24 H+ + Myristoyllipoteichoic acid (n=24), linked, glucose substituted + 24 UDP  (cytosol)
   Genes: L291_RS17970 or L291_RS17960
   MetaNetX MNXR80535

11. Palmitoyl-lipoteichoic acid synthesis n=24 linked glucose substituted (TECA2S160)
   Palmitoyllipoteichoic acid (n=24), linked, unsubstituted + 24 UDPglucose ⇌ 24 H+ + Palmitoyllipoteichoic acid (n=24), linked, glucose substituted + 24 UDP  (cytosol)
   Genes: L291_RS17970 or L291_RS17960
   MetaNetX MNXR80534

12. Stearoyl-lipoteichoic acsd synthesis n=24 linked glucose substituted (TECA2S180)
   Stearoyllipoteichoic acid (n=24), linked, unsubstituted + 24 UDPglucose ⇌ 24 H+ + Stearoyllipoteichoic acid (n=24), linked, glucose substituted + 24 UDP  (cytosol)
   Genes: L291_RS17970 or L291_RS17960
   MetaNetX MNXR80536

13. Anteisopentadecanoyl-lipoteichoic acid synthesis n=24 linked glucose substituted (TECA2SAI15)
   Anteisopentadecanoyllipoteichoic acid (n=24), linked, unsubstituted + 24 UDPglucose ⇌ Anteisopentadecanoyllipoteichoic acid (n=24), linked, glucose substituted + 24 H+ + 24 UDP  (cytosol)
   Genes: L291_RS17970 or L291_RS17960
   MetaNetX MNXR80541

14. Anteisoheptadecanoyl-lipoteichoic acid synthesis n=24 linked glucose substituted (TECA2SAI17)
   Anteisoheptadecanoyllipoteichoic acid (n=24), linked, unsubstituted + 24 UDPglucose ⇌ Anteisoheptadecanoyllipoteichoic acid (n=24), linked, glucose substituted + 24 H+ + 24 UDP  (cytosol)
   Genes: L291_RS17970 or L291_RS17960
   MetaNetX MNXR80538

15. Isotetradecanoyl-lipoteichoic acid synthesis n=24 linked glucose substituted (TECA2SI14)
   Isotetradecanoyllipoteichoic acid (n=24), linked, unsubstituted + 24 UDPglucose ⇌ 24 H+ + Isotetradecanoyllipoteichoic acid (n=24), linked, glucose substituted + 24 UDP  (cytosol)
   Genes: L291_RS17970 or L291_RS17960
   MetaNetX MNXR80539

16. Isopentadecanoyl-lipoteichoic acid synthesis n=24 linked glucose substituted (TECA2SI15)
   Isopentadecanoyllipoteichoic acid (n=24), linked, unsubstituted + 24 UDPglucose ⇌ 24 H+ + Isopentadecanoyllipoteichoic acid (n=24), linked, glucose substituted + 24 UDP  (cytosol)
   Genes: L291_RS17970 or L291_RS17960
   MetaNetX MNXR80540

17. Isohexadecanoyl-lipoteichoic acid synthesis n=24 linked glucose substituted (TECA2SI16)
   Isohexadecanoyllipoteichoic acid (n=24), linked, unsubstituted + 24 UDPglucose ⇌ 24 H+ + Isohexadecanoyllipoteichoic acid (n=24), linked, glucose substituted + 24 UDP  (cytosol)
   Genes: L291_RS17970 or L291_RS17960
   MetaNetX MNXR80542

18. Isoheptadecanoyl-lipoteichoic acid synthesis n=24 linked glucose substituted (TECA2SI17)
   Isoheptadecanoyllipoteichoic acid (n=24), linked, unsubstituted + 24 UDPglucose ⇌ 24 H+ + Isoheptadecanoyllipoteichoic acid (n=24), linked, glucose substituted + 24 UDP  (cytosol)
   Genes: L291_RS17960 or L291_RS17970
   MetaNetX MNXR80537

19. UDP-N-acetylenolpyruvoylglucosamine reductase (UAPGR), EC 1.1.1.158
   H+ + NADPH + UDP-N-acetyl-3-O-(1-carboxyvinyl)-D-glucosamine → NADP+ + UDP-N-acetylmuramate  (cytosol)
   Genes: L291_RS10490
   MetaNetX MNXR55988

20. UDP-N-acetylmuramoyl-L-alanine synthetase (UAMAS), EC 6.3.2.8
   L-alanine + ATP + UDP-N-acetylmuramate → ADP + H+ + phosphate + UDP-N-acetylmuramoyl-L-alanine  (cytosol)
   Genes: L291_RS02825
   MetaNetX MNXR55986

21. UDP-N-acetylmuramoyl-L-alanyl-D-glutamate synthetase (UAMAGS), EC 6.3.2.9
   ATP + D-Glutamate + UDP-N-acetylmuramoyl-L-alanine → ADP + H+ + phosphate + UDP-N-acetylmuramoyl-L-alanyl-D-glutamate  (cytosol)
   Genes: L291_RS04145
   MetaNetX MNXR5205

22. UDP-N-acetylmuramoyl-L-alanyl-D-glutamyl-meso-2,6-diaminopimelate synthetase (UAAGDS), EC 6.3.2.13
   meso-2,6-Diaminoheptanedioate + ATP + UDP-N-acetylmuramoyl-L-alanyl-D-glutamate → ADP + H+ + phosphate + UDP-N-acetylmuramoyl-L-alanyl-D-gamma-glutamyl-meso-2,6-diaminopimelate  (cytosol)
   Genes: L291_RS04460
   MetaNetX MNXR5186

23. UDP-N-acetylmuramoyl-L-alanyl-D-glutamyl-meso-2,6-diaminopimeloyl-D-alanyl-D-alanine synthetase (UGMDDS), EC 6.3.2.15
   D-Alanyl-D-alanine + ATP + UDP-N-acetylmuramoyl-L-alanyl-D-gamma-glutamyl-meso-2,6-diaminopimelate → ADP + H+ + phosphate + UDP-N-acetylmuramoyl-L-alanyl-D-glutamyl-meso-2,6-diaminopimeloyl-D-alanyl-D-alanine  (cytosol)
   MetaNetX MNXR5251

24. phospho-N-acetylmuramoyl-pentapeptide-transferase (meso-2,6-diaminopimelate) (PAPPT3), EC 2.7.8.13
   Undecaprenyl phosphate + UDP-N-acetylmuramoyl-L-alanyl-D-glutamyl-meso-2,6-diaminopimeloyl-D-alanyl-D-alanine → Undecaprenyl-diphospho-N-acetylmuramoyl-L-alanyl-D-glutamyl-meso-2,6-diaminopimeloyl-D-alanyl-D-alanine + UMP  (cytosol)
   Genes: L291_RS04470
   MetaNetX MNXR4101

25. UDP-N-acetylglucosamine-N-acetylmuramyl-(pentapeptide)pyrophosphoryl-undecaprenol N-acetylglucosamine transferase (UAGPT3), EC 2.4.1.227
   UDP-N-acetyl-alpha-D-glucosamine(2-) + Undecaprenyl-diphospho-N-acetylmuramoyl-L-alanyl-D-glutamyl-meso-2,6-diaminopimeloyl-D-alanyl-D-alanine → H+ + Undecaprenyl-diphospho-N-acetylmuramoyl-(N-acetylglucosamine)-L-ala-D-glu-meso-2,6-diaminopimeloyl-D-ala-D-ala + UDP  (cytosol)
   Genes: L291_RS02820
   MetaNetX MNXR55985

26. glutamine synthetase (uaagmda) (GLNSP3), EC 6.3.1.2
   ATP + Ammonium + Undecaprenyl-diphospho-N-acetylmuramoyl-(N-acetylglucosamine)-L-ala-D-glu-meso-2,6-diaminopimeloyl-D-ala-D-ala → ADP + H+ + phosphate + Undecaprenyl-diphospho-N-acetylmuramoyl-(N-acetylglucosamine)-L-alanyl-D-glutaminyl-meso-2,6-diaminopimeloyl-D-alanyl-D-alanine  (cytosol)
   Genes: L291_RS15885
   MetaNetX MNXR83021

27. Peptidoglycan subunit synthesis (PEPGLY)
   Peptidoglycan polymer (n-1 subunits) + H+ + Undecaprenyl-diphospho-N-acetylmuramoyl-(N-acetylglucosamine)-L-ala-D-glu-meso-2,6-diaminopimeloyl-D-ala-D-ala → Peptidoglycan polymer (n subunits) + CO2 + Undecaprenyl diphosphate  (cytosol)
   Genes: L291_RS01735 or L291_RS04480
   MetaNetX MNXR67415

28. undecaprenyl-diphosphatase (UDCPDP), EC 3.6.1.27
   H2O + Undecaprenyl diphosphate → H+ + phosphate + Undecaprenyl phosphate  (cytosol)
   Genes: L291_RS02395 or L291_RS06200 or L291_RS12440
   MetaNetX MNXR55989

29. phospho-N-acetylmuramoyl-pentapeptide-transferase (gamma-glutamate) (PAPPT2), EC 2.7.8.13
   UDP-N-acetylmuramoyl-L-alanyl-gamma-D-glutamyl-L-lysyl-D-alanyl-D-alanine + Undecaprenyl phosphate → Undecaprenyl-diphospho-N-acetylmuramoyl-L-alanyl-gamma-D-glutamyl-L-lysyl-D-alanyl-D-alanine + UMP  (cytosol)
   Genes: L291_RS04470
   MetaNetX MNXR55822

30. UDP-N-acetylglucosamine-N-acetylmuramyl-(pentapeptide)pyrophosphoryl-undecaprenol N-acetylglucosamine transferase (UAGPT2), EC 2.4.1.227
   Undecaprenyl-diphospho-N-acetylmuramoyl-L-alanyl-gamma-D-glutamyl-L-lysyl-D-alanyl-D-alanine + UDP-N-acetyl-alpha-D-glucosamine(2-) → H+ + Undecaprenyl-diphospho-N-acetylmuramoyl-(N-acetylglucosamine)-L-alanyl-gamma-D-glutamyl-L-lysyl-D-alanyl-D-alanine + UDP  (cytosol)
   Genes: L291_RS02820
   MetaNetX MNXR55984

31. glutamine synthetase (uaaGgla) (GLNSP2), EC 6.3.1.2
   ATP + Ammonium + Undecaprenyl-diphospho-N-acetylmuramoyl-(N-acetylglucosamine)-L-alanyl-gamma-D-glutamyl-L-lysyl-D-alanyl-D-alanine → ADP + H+ + phosphate + Undecaprenyl-diphospho-N-acetylmuramoyl-(N-acetylglucosamine)-L-alanyl-D-isoglutaminyl-L-lysyl-D-alanyl-D-alanine  (cytosol)
   Genes: L291_RS15885
   MetaNetX MNXR83020

32. Undecaprenyl diphosphate synthase (UDCPDPS), EC 2.5.1.31
   Farnesyl diphosphate + 8 Isopentenyl diphosphate → 8 Diphosphate + Undecaprenyl diphosphate  (cytosol)
   Genes: L291_RS07620
   MetaNetX MNXR55990

Genes: L291_RS16035, L291_RS16030, L291_RS02485, L291_RS15885, L291_RS22280, L291_RS11270, L291_RS04470, L291_RS01735, L291_RS04480, L291_RS02895, L291_RS17960, L291_RS17970, L291_RS04460, L291_RS02820, L291_RS04145, L291_RS02825, L291_RS10490, L291_RS02395, L291_RS06200, L291_RS12440, L291_RS07620